DTTP biosynthesis in Streptomyces antimycoticus

Class: Pyrimidine metabolism. Proteins placed by automatic annotation (unreviewed entries).

Member: thymidylate synthase (FAD) (EC 2.1.1.148). Genes: thyX (SANT12839_068210, A0A4D4KIL4)
  dUMP + (6R)-5,10-methylene-5,6,7,8-tetrahydrofolate + NADPH + H(+) = dTMP + (6S)-5,6,7,8-tetrahydrofolate + NADP(+) [RHEA:29043]
